Pathway: Arginine biosynthesis - Corynebacterium pyruviciproducens
KEGG pathway cpyr00220
Organism: Corynebacterium pyruviciproducens (Prokaryotes > Bacteria > Actinomycetota > Corynebacterium)
Genes are placed on KEGG's reference pathway by orthology. The organism may not use every step.
Class: Metabolism > Amino acid metabolism

Arginine biosynthesis, ornithine => arginine (module M00844, complete in this genome):
1. Carbamoyl phosphate + L-Ornithine => L-Citrulline. Carbamoyl phosphate + L-Ornithine <=> Orthophosphate + L-Citrulline (R01398, EC 2.1.3.3). Catalysed by ornithine carbamoyltransferase: argF (CYJ47_11465), argF (CYJ47_12400).
2. L-Citrulline + L-Aspartate => N-(L-Arginino)succinate. ATP + L-Citrulline + L-Aspartate <=> AMP + Diphosphate + N-(L-Arginino)succinate (R01954, EC 6.3.4.5). Catalysed by argininosuccinate synthase: CYJ47_06845.
3. N-(L-Arginino)succinate => L-Arginine + Fumarate. N-(L-Arginino)succinate <=> Fumarate + L-Arginine (R01086, EC 4.3.2.1). Catalysed by argininosuccinate lyase: argH (CYJ47_06815).

Ornithine-ammonia cycle (module M00978, partly present):
1. Ammonia => L-Glutamine. ATP + L-Glutamate + Ammonia <=> ADP + Orthophosphate + L-Glutamine (R00253, EC 6.3.1.2). Catalysed by glutamine synthetase: CYJ47_03805, glnA (CYJ47_03890).
2. L-Glutamine => Carbamoyl phosphate. 2 ATP + L-Glutamine + HCO3- + H2O <=> 2 ADP + Orthophosphate + L-Glutamate + Carbamoyl phosphate (R00575, EC 6.3.5.5). Catalysed by carbamoyl-phosphate synthase large subunit: carB (CYJ47_05600); carbamoyl-phosphate synthase small subunit: carA (CYJ47_05595).
3. Carbamoyl phosphate => L-Citrulline. Reaction R01398 (argF), as in step 1 of module M00844.
4. L-Citrulline => N-(L-Arginino)succinate. Reaction R01954 (CYJ47_06845), as in step 2 of module M00844.
5. N-(L-Arginino)succinate => L-Arginine. Reaction R01086 (argH), as in step 3 of module M00844.
6. L-Arginine => CO2 + Ammonia. Reaction R13308. No gene is listed for this step.

Further reactions:
* Ammonia <=> Carbamoyl phosphate. ATP + Ammonia + HCO3- <=> ADP + Carbamoyl phosphate + H2O (R00150, EC 2.7.2.2). Catalysed by carbamate kinase: arcC (CYJ47_12395).
* L-Glutamate <=> Ammonia. L-Glutamate + NADP+ + H2O <=> 2-Oxoglutarate + Ammonia + NADPH + H+ (R00248, EC 1.4.1.4). Catalysed by glutamate dehydrogenase (NADP+): gdhA (CYJ47_04495).
* L-Glutamine => Ammonia. L-Glutamine + H2O <=> L-Glutamate + Ammonia (R00256, EC 6.3.5.5). Catalysed by carbamoyl-phosphate synthase large subunit: carB; carbamoyl-phosphate synthase small subunit: carA.
* 2-Oxoglutarate => L-Glutamate. L-Alanine + 2-Oxoglutarate <=> Pyruvate + L-Glutamate (R00258, EC 2.6.1.2). Catalysed by alanine-synthesizing transaminase: CYJ47_00605.

Modules complete in this genome:
* Arginine biosynthesis, ornithine => arginine (M00844)
